Organism: Methylobacter tundripaludum SV96. Proteins placed by automatic annotation (unreviewed entries).

Member: anhydro-N-acetylmuramic acid kinase (EC 2.7.1.170). Genes: anmK (Mettu_3559, G3IZQ3)
  1,6-anhydro-N-acetyl-beta-muramate + ATP + H2O = N-acetyl-D-muramate 6-phosphate + ADP + H(+) [RHEA:24952]
Member: UDP-N-acetylmuramate L-alanyl-gamma-D-glutamyl-meso-2,6-diaminoheptanedioate ligase (EC 6.3.2.45). Genes: mpl (Mettu_2001, G3IXA3)
  UDP-N-acetyl-alpha-D-muramate + L-alanyl-gamma-D-glutamyl-meso-2,6-diaminopimelate + ATP = UDP-N-acetyl-alpha-D-muramoyl-L-alanyl-gamma-D-glutamyl-meso-2,6-diaminopimelate + ADP + phosphate + H(+) [RHEA:29563]
Other members. Genes: nagZ (Mettu_3578, G3IZS1)

Pathway: peptidoglycan recycling (cell wall biogenesis) in Methylobacter tundripaludum SV96.
